MapMan bin: RNA processing > pre-mRNA splicing > U2-type-intron-specific major spliceosome > U4/U6 small nuclear ribonucleoprotein particle (snRNP)
Species: Salvia bowleyana
Database: MapMan bin assignment (PLAZA 5.0)
Identifier: 16.2.1.3
Parent bin: RNA processing > pre-mRNA splicing > U2-type-intron-specific major spliceosome
Child terms with annotated genes: RNA processing > pre-mRNA splicing > U2-type-intron-specific major spliceosome > U4/U6 small nuclear ribonucleoprotein particle (snRNP) > protein factor (PRPF3) (2); RNA processing > pre-mRNA splicing > U2-type-intron-specific major spliceosome > U4/U6 small nuclear ribonucleoprotein particle (snRNP) > protein factor (PRPF4) (1); RNA processing > pre-mRNA splicing > U2-type-intron-specific major spliceosome > U4/U6 small nuclear ribonucleoprotein particle (snRNP) > protein factor (PRPF31) (1); RNA processing > pre-mRNA splicing > U2-type-intron-specific major spliceosome > U4/U6 small nuclear ribonucleoprotein particle (snRNP) > protein factor (NHP2L1/SNU13) (4)

RNA processing > pre-mRNA splicing > U2-type-intron-specific major spliceosome > U4/U6 small nuclear ribonucleoprotein particle (snRNP) > protein factor (PRPF3) (2):
SalBow8G1202, SalBow3G0936

RNA processing > pre-mRNA splicing > U2-type-intron-specific major spliceosome > U4/U6 small nuclear ribonucleoprotein particle (snRNP) > protein factor (PRPF4) (1):
- SalBow6G0945

RNA processing > pre-mRNA splicing > U2-type-intron-specific major spliceosome > U4/U6 small nuclear ribonucleoprotein particle (snRNP) > protein factor (PRPF31) (1):
- SalBow2G2496

RNA processing > pre-mRNA splicing > U2-type-intron-specific major spliceosome > U4/U6 small nuclear ribonucleoprotein particle (snRNP) > protein factor (NHP2L1/SNU13) (4):
SalBow2G1329, SalBow1G1255, SalBow3G0492, SalBow3G4417
